A KEGG organism pathway
Organism: Parasalinivibrio latis (Prokaryotes > Bacteria > other Gammaproteobacteria > Parasalinivibrio)
Derived from the reference map by orthology, which does not show that the pathway is active here.
Only part of this genome's gene assignments is listed here.

Reactions
Succinate semialdehyde => Succinate. Succinate semialdehyde + NAD+ + H2O <=> Succinate + NADH + H+ (R00713, EC 1.2.1.16). Catalysed by succinate-semialdehyde dehydrogenase / glutarate-semialdehyde dehydrogenase: gabD (NF212_04535).
Succinate semialdehyde => Succinate. Succinate semialdehyde + NADP+ + H2O <=> Succinate + NADPH + H+ (R00714, EC 1.2.1.16, 1.2.1.79). Catalysed by succinate-semialdehyde dehydrogenase / glutarate-semialdehyde dehydrogenase: gabD.
L-Glutamate <=> Ammonia + 2-Oxoglutarate. L-Glutamate + NADP+ + H2O <=> 2-Oxoglutarate + Ammonia + NADPH + H+ (R00248, EC 1.4.1.13, 1.4.1.4). Catalysed by glutamate dehydrogenase (NADP+): gdhA (NF212_10965); glutamate synthase (NADPH) large chain: gltB (NF212_14545), gltB (NF212_14555).
L-Glutamine + 2-Oxoglutarate => L-Glutamate. 2 L-Glutamate + NADP+ <=> L-Glutamine + 2-Oxoglutarate + NADPH + H+ (R00114, EC 1.4.1.13). Catalysed by glutamate synthase (NADPH) large chain: gltB.
L-Glutamine => Ammonia + L-Glutamate. L-Glutamine + H2O <=> L-Glutamate + Ammonia (R00256, EC 3.5.1.2, 6.3.5.5). Catalysed by glutaminase: glsB (NF212_02455); carbamoyl-phosphate synthase large subunit: carB (NF212_14265); carbamoyl-phosphate synthase small subunit: carA (NF212_14270).
L-Glutamine => Carbamoyl phosphate. 2 ATP + L-Glutamine + HCO3- + H2O <=> 2 ADP + Orthophosphate + L-Glutamate + Carbamoyl phosphate (R00575, EC 6.3.5.5). Catalysed by carbamoyl-phosphate synthase large subunit: carB; carbamoyl-phosphate synthase small subunit: carA.
L-Glutamine => D-Glucosamine 6-phosphate. L-Glutamine + D-Fructose 6-phosphate <=> L-Glutamate + D-Glucosamine 6-phosphate (R00768, EC 2.6.1.16). Catalysed by glutamine---fructose-6-phosphate transaminase (isomerizing): glmS (NF212_08995), glmS (NF212_17060).
L-Glutamine => 5-Phosphoribosylamine. 5-Phosphoribosylamine + Diphosphate + L-Glutamate <=> L-Glutamine + 5-Phospho-alpha-D-ribose 1-diphosphate + H2O (R01072, EC 2.4.2.14). Catalysed by amidophosphoribosyltransferase: purF (NF212_12635).
(S)-1-Pyrroline-5-carboxylate <=> L-Glutamate. (S)-1-Pyrroline-5-carboxylate + NAD+ + 2 H2O <=> L-Glutamate + NADH + H+ (R00707, EC 1.2.1.88). Catalysed by RHH-type transcriptional regulator, proline utilization regulon repressor / proline dehydrogenase / delta 1-pyrroline-5-carboxylate dehydrogenase: putA (NF212_20185).
(S)-1-Pyrroline-5-carboxylate <=> L-Glutamate. (S)-1-Pyrroline-5-carboxylate + NADP+ + 2 H2O <=> L-Glutamate + NADPH + H+ (R00708, EC 1.2.1.88). Catalysed by RHH-type transcriptional regulator, proline utilization regulon repressor / proline dehydrogenase / delta 1-pyrroline-5-carboxylate dehydrogenase: putA.
L-Alanine <=> Pyruvate. L-Alanine + 2-Oxoglutarate <=> Pyruvate + L-Glutamate (R00258, EC 2.6.1.2). Catalysed by alanine-synthesizing transaminase: NF212_05415.
Pyruvate => L-Alanine. L-Alanine + NAD+ + H2O <=> Pyruvate + Ammonia + NADH + H+ (R00396, EC 1.4.1.1). Catalysed by alanine dehydrogenase: ald (NF212_05975).
L-Aspartate => Oxaloacetate. L-Aspartate + H2O + Oxygen <=> Oxaloacetate + Ammonia + Hydrogen peroxide (R00357, EC 1.4.3.16). Catalysed by L-aspartate oxidase: nadB (NF212_02680).
L-Aspartate => L-Asparagine. ATP + L-Aspartate + Ammonia <=> AMP + Diphosphate + L-Asparagine (R00483, EC 6.3.1.1). Catalysed by aspartate--ammonia ligase: asnA (NF212_09865).
L-Asparagine => L-Aspartate. L-Asparagine + H2O <=> L-Aspartate + Ammonia (R00485, EC 3.5.1.1). Catalysed by L-asparaginase: ansA (NF212_05590); L-asparaginase / beta-aspartyl-peptidase: NF212_01215.
L-Aspartate => Fumarate. L-Aspartate <=> Fumarate + Ammonia (R00490, EC 4.3.1.1). Catalysed by aspartate ammonia-lyase: aspA (NF212_15605), aspA (NF212_15615).
L-Aspartate <=> L-Asparagine. ATP + L-Aspartate + L-Glutamine + H2O <=> AMP + Diphosphate + L-Asparagine + L-Glutamate (R00578, EC 6.3.5.4). Catalysed by asparagine synthase (glutamine-hydrolysing): asnB (NF212_12120).
N6-(1,2-Dicarboxyethyl)-AMP => Fumarate. N6-(1,2-Dicarboxyethyl)-AMP <=> Fumarate + AMP (R01083, EC 4.3.2.2). Catalysed by adenylosuccinate lyase: purB (NF212_05895).
L-Aspartate => N-Carbamoyl-L-aspartate. Carbamoyl phosphate + L-Aspartate <=> Orthophosphate + N-Carbamoyl-L-aspartate (R01397, EC 2.1.3.2). Catalysed by aspartate carbamoyltransferase catalytic subunit: pyrB (NF212_14795); aspartate carbamoyltransferase regulatory subunit: pyrI (NF212_14800).
N-(L-Arginino)succinate => Fumarate. N-(L-Arginino)succinate <=> Fumarate + L-Arginine (R01086, EC 4.3.2.1). Catalysed by argininosuccinate lyase: argH (NF212_07000); argininosuccinate lyase / amino-acid N-acetyltransferase: argH (NF212_01005).

The pathway described above: Alanine, aspartate and glutamate metabolism - Parasalinivibrio latis
KEGG pathway plas00250
Class: Metabolism > Amino acid metabolism
